Electron transport chain: OXPHOS system in mitochondria
Bos taurus pathway, WikiPathways WP111
This pathway was inferred from Homo sapiens pathway WP111.gpml (WP111_r20260905134808) with a 95.0% conversion rate.
Classified as: electron transport chain pathway; classic metabolic pathway

An electron transport chain (ETC) couples a chemical reaction between an electron donor (such as NADH) and an electron acceptor (such as O₂) to the transfer of H⁺ ions across a membrane, through a set of mediating biochemical reactions. These H⁺ ions are used to produce adenosine triphosphate (ATP), the main energy intermediate in living organisms, as they move back across the membrane. 
In mitochondria, it is the conversion of oxygen to water, NADH to NAD+ and succinate to fumarate that drives the transfer of H⁺ ions.
Source: Wikipedia

Proteins on this pathway have targeted assays available via the CPTAC Assay Portal

How the pathway is wired (the order is not curated; it follows the arrows of the diagram):
1. e⁻ leads to Ubiquinone
2. Ubiquinone leads to Cytochrome C
3. NDUFB6:NDUFC1:NDUFA8:NDUFA3:NDUFV2:NDUFA6:NDUFB9:NDUFS6:NDUFA2:ND4L:NDUFS5:NDUFS7:NDUFS4:NDUFB1:NDUFA9:NDUFB3:NDUFB4:ND6:ND2:NDUFAB1:ND5:DAP13 (LOC101906178):NDUFB7:NDUFA1 (LOC101904690):NDUFB5:NDUFS3:ND1:NDUFV1:Complex 1:NDUFS1:NDUFA7:ND4:NDUFC2:NDUFB2:NDUFS2:NDUFB10:NDUFA5:NDUFV3:NDUFA10:ND3:NDUFS8:NDUFB8:NDUFA11:NDUFA13 complex leads to [Assembly PW complex 1] (dashed line)
4. H⁺ -- H⁺
5. H⁺ -- H⁺ + ATP (catalysed by Stalk (ATP5PO:ATP5PF complex))
6. H⁺ -- H⁺ (catalysed by (UQCR10, UQCR11, UQCRFS1, UQCRC2, UQCRH, UQCRQ, UQCRB, UQCRC1, CYTB))
7. O₂ leads to H₂O
8. [TCA cycle] leads to NADH (dashed line)
9. NADH leads to NAD+ + e⁻
10. Succinate leads to e⁻
11. FAD + e⁻ leads to FADH2
12. FADH2 leads to FAD + e⁻ (catalysed by (SDHB, SDHA, SDHD, SDHC))

Also drawn, without a connecting line: (SLC25A14, SLC25A27, UCP3, UCP2, UCP1); F0 complex (ATP5ME:ATP5J2:ATP5G2:ATP8:ATP5MG:ATP5G1:DMAC2L:ATP5IF1:ATP6:ATP5MC3:ATP5PD:ATP5F1 (LOC788745) complex); (SLC25A5, SLC25A6, SLC25A4); (COX15, COX11, SCO1, SURF1, COX17); F1 complex (ATP5F1A:ATP5F1B:ATP5F1D:ATP5E (LOC132345003):ATP5F1C complex); ATP synthase complex

Members (104): ATP5F1A, NDUFB6, ATP5ME, SLC25A5, COX15, COX6B1, UQCR10, COX6C, ATP5J2, ATP5PO, ATP5G2, NDUFC1, ATP5F1B, NDUFA8, UQCR11, NDUFA3, SLC25A14, NDUFV2, NDUFA6, COX2, NDUFB9, NDUFS6, UQCRFS1, NDUFA2, ND4L, ATP8, NDUFS5, COX5A, UQCRC2, COX11, ATP5PF, SDHB, COX1, COX7A2L, NDUFS7, COX6A1, SLC25A27, NDUFS4, COX7A1, COX4I1, SLC25A6, ATP5MG, NDUFB1, UCP3, UQCRH, NDUFA9, NDUFB3, NDUFB4, LOC132346172, ND6, DMAC2L, SDHA, ND2, NDUFAB1, COX7B, UQCRQ, SLC25A4, UQCRB, ND5, LOC101906178, SCO1, SDHD, ATP5IF1, NDUFB7, LOC101904690, UQCRC1, NDUFB5, COX5B, ATP6, COX3, NDUFS3, LOC783202, ND1, NDUFV1, SDHC, ATP5MC3, COX6A2, SURF1, NDUFS1, NDUFA7, ND4, ATP5PD, NDUFC2, NDUFB2, NDUFS2, COX7C, ATP5F1D, NDUFB10, COX17, NDUFA4, NDUFA5, LOC788745, LOC132345003, ATP5F1C, NDUFV3, NDUFA10, UCP2, ND3, NDUFS8, NDUFB8, CYTB, UCP1, NDUFA11, NDUFA13

Compounds: O₂ (HMDB0001377), H⁺ (CHEBI:15378), ATP (KEGG Compound C00002), Succinate (KEGG Compound C00042), e⁻ (KEGG Compound C05359), FADH2 (KEGG Compound C01352), FAD (KEGG Compound C00016), NAD+ (KEGG Compound C00003), H₂O (HMDB0002111), Cytochrome C (KEGG Compound C00524), NADH (KEGG Compound C00004), Ubiquinone (HMDB0002012)

Linked pathways: TCA cycle; Assembly PW complex 1
Diagram labels: Complex V ATP synthase; Complex I; Complex III; Complex IV; Complex II; NADH-ubiquinone oxidoreductase; Cytochrome C oxidase; Adenine nucleotide translocator; Ubiquinol-cytochrome C reductase; Succinate-ubiquinone oxidoreductase; Uncoupling protein; C subunit; Assembly; Binds ATP synthase beta
Literature for components:
- NDUFA4: PMID 22902835, 23746447
References:
- Signes A et al. (2018) Assembly of mammalian oxidative phosphorylation complexes I-V and supercomplexes. Essays Biochem. PMID 30030361
- Pitceathly RD et al. (2013) NDUFA4 mutations underlie dysfunction of a cytochrome c oxidase subunit linked to human neurological disease. Cell Rep. PMID 23746447
- Balsa E et al. (2012) NDUFA4 is a subunit of complex IV of the mammalian electron transport chain. Cell Metab. PMID 22902835